# alpha-Linolenic acid metabolism - Paramacrobiotus metropolitanus
KEGG pathway pmeo00592
Organism: Paramacrobiotus metropolitanus (Eukaryotes > Animals > other Ecdysozoa > Tardigrades)
Derived from the reference map by orthology, which does not show that the pathway is active here.
Only part of this genome's gene assignments is listed here.
Class: Metabolism > Lipid metabolism

Reactions
  Phosphatidylcholine => (9Z,12Z,15Z)-Octadecatrienoic acid. Phosphatidylcholine + H2O <=> 1-Acyl-sn-glycero-3-phosphocholine + (9Z,12Z,15Z)-Octadecatrienoic acid (R07859, EC 3.1.1.4). Catalysed by calcium-independent phospholipase A2: 129586145, 129586944.
